MapMan bin: DNA damage response > DNA repair polymerase activities
Species: Triticum turgidum
Database: MapMan bin assignment (PLAZA 5.0)
Identifier: 14.2
Parent bin: DNA damage response
Child terms with annotated genes: DNA damage response > DNA repair polymerase activities > DNA polymerase eta (POLH) (2); DNA damage response > DNA repair polymerase activities > DNA polymerase theta (TEB) (2); DNA damage response > DNA repair polymerase activities > DNA polymerase kappa (POLK) (1); DNA damage response > DNA repair polymerase activities > DNA polymerase lambda (POLL) (2); DNA damage response > DNA repair polymerase activities > DNA polymerase (REV1) (2); DNA damage response > DNA repair polymerase activities > DNA polymerase zeta heterodimer (4)

DNA damage response > DNA repair polymerase activities > DNA polymerase eta (POLH) (2):
TRITD3Av1G190690 TRITD3Bv1G173400

DNA damage response > DNA repair polymerase activities > DNA polymerase theta (TEB) (2):
TRITD1Bv1G180040, TRITD1Av1G191090

DNA damage response > DNA repair polymerase activities > DNA polymerase kappa (POLK) (1):
TRITD4Av1G176240

DNA damage response > DNA repair polymerase activities > DNA polymerase lambda (POLL) (2):
TRITD7Av1G064500 TRITD7Bv1G041140

DNA damage response > DNA repair polymerase activities > DNA polymerase (REV1) (2):
TRITD7Av1G234440, TRITD7Bv1G183360

DNA damage response > DNA repair polymerase activities > DNA polymerase zeta heterodimer (4):
TRITD7Bv1G080290, TRITD2Av1G032630, TRITD7Av1G107410, TRITD2Bv1G041790
